L-leucine biosynthesis in Nitrospira defluvii

Class: Amino-acid biosynthesis. Proteins placed by automatic annotation (unreviewed entries).

Sub-pathway: L-leucine from 3-methyl-2-oxobutanoate
Step 1 of 4: 2-isopropylmalate synthase (EC 2.3.3.13). Genes: leuA (NIDE1002, D8PC05)
  3-methyl-2-oxobutanoate + acetyl-CoA + H2O = (2S)-2-isopropylmalate + CoA + H(+) [RHEA:21524]
Step 2 of 4: 3-isopropylmalate dehydratase (EC 4.2.1.33). Genes: leuC (NIDE4347, D8P925), leuD (NIDE4348, D8P926)
  (2R,3S)-3-isopropylmalate = (2S)-2-isopropylmalate [RHEA:32287]
Step 3 of 4: 3-isopropylmalate dehydrogenase (EC 1.1.1.85). Genes: leuB (NIDE1005, D8PC07)
  (2R,3S)-3-isopropylmalate + NAD(+) = 4-methyl-2-oxopentanoate + CO2 + NADH [RHEA:32271]
Step 4 of 4: branched-chain-amino-acid transaminase (EC 2.6.1.42). Genes: ilvE (NIDE1103, D8PCA3)
  L-leucine + 2-oxoglutarate = 4-methyl-2-oxopentanoate + L-glutamate [RHEA:18321]
  L-isoleucine + 2-oxoglutarate = (S)-3-methyl-2-oxopentanoate + L-glutamate [RHEA:24801]
  L-valine + 2-oxoglutarate = 3-methyl-2-oxobutanoate + L-glutamate [RHEA:24813]
